Carbohydrate-active enzymes of one genome, by CAZy family (locus or protein name [GenBank protein]).
Glycoside Hydrolases (GH) in 14 proteins; GlycosylTransferases (GT) in 36 proteins; Carbohydrate Esterases (CE) in 3 proteins; Carbohydrate-Binding Modules (CBM) in 2 proteins

GH3 (1): ABRZ09_03395 (NagZ) [XDJ50915.1]
GH23 (2): ABRZ09_11280 [XDJ49803.1]; ABRZ09_06870 [XDJ48986.1]
GH23+CBM50+CBM50 (1): ABRZ09_09560 [XDJ49496.1]
GH24 (1): ABRZ09_13220 [XDJ50150.1]
GH31 (1): ABRZ09_10420 [XDJ49650.1]
GH73 (1): ABRZ09_13595 (FlgJ) [XDJ50218.1]
GH102 (1): ABRZ09_09845 [XDJ49550.1]
GH103 (1): ABRZ09_03475 (MltB) [XDJ50931.1]
GHnc (4): ABRZ09_00420 [XDJ50367.1]; ABRZ09_00425 [XDJ50368.1]; ABRZ09_06280 [XDJ51442.1]; ABRZ09_00870 (MltG) [XDJ50452.1]
GT2 (7): ABRZ09_11055 [XDJ49761.1]; ABRZ09_13020 [XDJ50120.1]; ABRZ09_00455 [XDJ50374.1]; ABRZ09_11725 [XDJ49884.1]; ABRZ09_08830 [XDJ49360.1]; ABRZ09_08955 [XDJ49385.1]; ABRZ09_09655 (PgaC) [XDJ49512.1]
GT2+GTnc+GT2+GTnc (1): ABRZ09_00445 [XDJ50372.1]
GT4 (11): ABRZ09_13030 [XDJ50122.1]; ABRZ09_08915 [XDJ49377.1]; ABRZ09_10610 [XDJ51649.1]; ABRZ09_07175 [XDJ49046.1]; ABRZ09_10600 [XDJ49680.1]; ABRZ09_13035 [XDJ50123.1]; ABRZ09_13010 [XDJ50118.1]; ABRZ09_08960 [XDJ49386.1]; ABRZ09_08900 [XDJ49374.1]; ABRZ09_08950 [XDJ49384.1]; ABRZ09_10595 [XDJ51648.1]
GT9 (2): ABRZ09_07165 (WaaC) [XDJ49044.1]; ABRZ09_13045 (fragment) [XDJ51670.1]
GT19 (1): ABRZ09_00940 (LpxB) [XDJ50466.1]
GT25 (1): ABRZ09_13005 [XDJ50117.1]
GT28 (1): ABRZ09_10340 (MurG) [XDJ49634.1]
GT30 (1): ABRZ09_07160 [XDJ49043.1]
GT51 (2): ABRZ09_09375 (MtgA) [XDJ49462.1]; ABRZ09_07380 [XDJ49084.1]
GT104 (1): ABRZ09_12445 (EarP) [XDJ51664.1]
GT118 (1): ABRZ09_08885 [XDJ49371.1]
GT119 (2): ABRZ09_09220 (RodA) [XDJ49432.1]; ABRZ09_10335 (FtsW) [XDJ49633.1]
GT121 (1): ABRZ09_08705 [XDJ49336.1]
GTnc (3): ABRZ09_08890 [XDJ49372.1]; ABRZ09_08865 (PseG) [XDJ49367.1]; ABRZ09_08905 [XDJ49375.1]
CE4 (1): ABRZ09_02470 (PuuE) [XDJ50748.1]
CE4+GH153 (1): ABRZ09_09660 (PgaB) [XDJ49513.1]
CE11 (1): ABRZ09_10370 (LpxC) [XDJ49640.1]
CBM50 (1): ABRZ09_02015 [XDJ50667.1]

Name of this entry: Castellaniella ginsengisoli 151108.